1,2-propanediol degradation in Leptotrichia hofstadii

Class: Polyol metabolism. Proteins placed by automatic annotation (unreviewed entries).

Member: phosphate propanoyltransferase (EC 2.3.1.222). Genes: JCM16775_2443 (A0A510JKJ5)
  propanoyl-CoA + phosphate = propanoyl phosphate + CoA [RHEA:28046]
